UDP-N-acetyl-alpha-D-glucosamine biosynthesis in Thermus filiformis

Class: Nucleotide-sugar biosynthesis. Proteins placed by automatic annotation (unreviewed entries).

Sub-pathway: UDP-N-acetyl-alpha-D-glucosamine from N-acetyl-alpha-D-glucosamine 1-phosphate
Step 1 of 1: UDP-N-acetylglucosamine diphosphorylase (EC 2.7.7.23); glucosamine-1-phosphate N-acetyltransferase (EC 2.3.1.157). Genes: glmU (THFILI_04860, A0A0A2WM00)
  N-acetyl-alpha-D-glucosamine 1-phosphate + UTP + H(+) = UDP-N-acetyl-alpha-D-glucosamine + diphosphate [RHEA:13509]
  alpha-D-glucosamine 1-phosphate + acetyl-CoA = N-acetyl-alpha-D-glucosamine 1-phosphate + CoA + H(+) [RHEA:13725]
